# Bacteroides caecimuris I48

Carbohydrate-active enzymes of this genome, by CAZy family (locus or protein name [GenBank protein]).
Taxonomy ID: 1796613
Lineage: cellular organisms; Bacteria; Pseudomonadati; FCB group; Bacteroidota/Chlorobiota group; Bacteroidota; Bacteroidia; Bacteroidales; Bacteroidaceae; Bacteroides
Glycoside Hydrolases (GH) in 162 proteins; GlycosylTransferases (GT) in 58 proteins; Polysaccharide Lyases (PL) in 17 proteins; Carbohydrate Esterases (CE) in 17 proteins; Carbohydrate-Binding Modules (CBM) in 24 proteins

GH2
  A4V03_02270 [ANU56537.1]
  A4V03_02660 [ANU56603.1]
  A4V03_06875 [ANU57323.1]
  A4V03_17990 (fragment) [ANU59213.1]
  A4V03_17500 [ANU59128.1]
  A4V03_19800 [ANU59950.1]
  A4V03_19020 [ANU59404.1]
  A4V03_19060 [ANU59411.1]
  M2854_04460 [UQA31184.1]
  M2854_14370 [UQA29355.1]
GH3
  A4V03_20080 [ANU59958.1]
  A4V03_15500 [ANU58794.1]
  A4V03_14940 [ANU58699.1]
  A4V03_14795 [ANU58674.1]
  A4V03_14885 [QQR16397.1]
  A4V03_14195 [ANU58581.1]
  A4V03_17915 [ANU59201.1]
  A4V03_00180 [ANU59597.1]
GH10
  A4V03_12215 [ANU58237.1]
GH10+GH10
  A4V03_00235 [ANU56191.1]
GH13
  A4V03_08895 [ANU59757.1]
  A4V03_08900 [ANU57672.1]
  A4V03_12230 [ANU58240.1]
GH16
  A4V03_17895 [ANU59197.1]
  A4V03_00480 [ANU56234.1]
GH16+GH43
  A4V03_00485 [ANU56235.1]
GH18
  A4V03_17810 [ANU59182.1]
GH20
  A4V03_00565 [QQR18913.1]
  A4V03_06880 [ANU57324.1]
  A4V03_15000 [ANU58708.1]
  A4V03_00090 [ANU56166.1]
  A4V03_06885 [ANU57325.1]
GH23
  A4V03_05805 [ANU59700.1]
  A4V03_03490 [ANU56754.1]
GH23+CBM50
  A4V03_01900 [ANU56476.1]
GH24
  A4V03_15350 [ANU58767.1]
  A4V03_03560 [ANU56767.1]
  A4V03_06195 [ANU57202.1]
GH25
  A4V03_06420 [ANU57243.1]
GH27+CBM35
  A4V03_16005 [ANU59895.1]
GH28
  A4V03_02495 [ANU56571.1]
  A4V03_02250 [ANU56533.1]
  A4V03_14180 [ANU58578.1]
  A4V03_10600 [ANU59785.1]
  A4V03_02260 [ANU56535.1]
GH29
  A4V03_12820 [ANU58346.1]
  A4V03_12670 [ANU58318.1]
GH30
  A4V03_17780 [ANU59176.1]
GH31
  A4V03_17945 [ANU59921.1]
GH32
  A4V03_12630 [ANU58311.1]
GH33
  A4V03_11370 [ANU58088.1]
  A4V03_11350 [ANU58084.1]
GH35+CBM32
  A4V03_00420 [ANU56223.1]
GH36
  A4V03_18995 [ANU59399.1]
  A4V03_19440 [ANU59479.1]
  A4V03_14955 [ANU58700.1]
GH36+GH173
  A4V03_18990 [ANU59398.1]
GH37
  A4V03_14200 [ANU58582.1]
GH43
  A4V03_19820 [ANU59543.1]
  A4V03_14805 [ANU58676.1]
  A4V03_18000 [ANU59215.1]
  A4V03_14790 [ANU58673.1]
  A4V03_17440 [ANU59118.1]
  A4V03_17465 [ANU59122.1]
  A4V03_06585 [ANU57275.1]
  A4V03_18050 [ANU59225.1]
  A4V03_14165 [ANU59852.1]
  A4V03_17600 [ANU59145.1]
  A4V03_19815 [ANU59542.1]
  A4V03_00425 [ANU56224.1]
  A4V03_17535 [ANU59135.1]
  A4V03_06550 [ANU57268.1]
  A4V03_12210 [ANU58236.1]
  A4V03_14945 [QQR16386.1]
  A4V03_06575 [ANU57273.1]
  A4V03_14160 [ARE60508.1]
  M2854_11505 [UQA28845.1]
GH43+CBM6
  A4V03_00170 [ANU56181.1]
  A4V03_00200 [QQR18976.1]
  M2854_08970 (fragment) [UQA31997.1]
GH43+CBM91
  A4V03_00175 [ANU59596.1]
  A4V03_00205 [ANU56186.1]
  A4V03_00185 [ANU56182.1]
  A4V03_02485 [ANU56569.1]
GH43+GH42
  A4V03_02285 [UQA31635.1]
GH51
  A4V03_06580 [ANU57274.1]
  A4V03_00430 [ANU56225.1]
  A4V03_06510 [ANU57260.1]
  A4V03_18010 (fragment) [ANU59217.1]
GH57
  A4V03_02850 [ANU56635.1]
GH66
  A4V03_17950 [ANU59207.1]
GH67
  A4V03_12205 [ANU58235.1]
  A4V03_19805 (fragment) [ANU59540.1]
GH73
  A4V03_07950 [ANU57505.1]
  A4V03_05075 [ANU57015.1]
GH73+CBM50
  A4V03_11550 [ANU58122.1]
GH76
  A4V03_18745 [ANU59352.1]
  A4V03_00915 [ANU59613.1]
  A4V03_19825 [ANU59544.1]
  A4V03_18750 [ANU59353.1]
  A4V03_17435 [ANU59117.1]
  A4V03_00965 [ANU59615.1]
  A4V03_19695 (fragment) [ANU59526.1]
GH78
  A4V03_19025 [ANU59405.1]
  A4V03_13620 [ANU59845.1]
  A4V03_18150 [ANU59244.1]
  A4V03_14190 [ANU58580.1]
GH88
  A4V03_04725 [ANU56962.1]
  A4V03_19115 [ANU59421.1]
  A4V03_05670 [ANU57112.1]
GH89
  A4V03_00050 [ANU56158.1]
  A4V03_16825 [ANU59006.1]
  A4V03_16845 [ANU59010.1]
GH92
  A4V03_00900 [ANU56304.1]
  A4V03_00925 [ANU56308.1]
  A4V03_01720 [ANU56445.1]
  A4V03_01725 [ANU56446.1]
  A4V03_19835 [ANU59546.1]
  A4V03_08155 [ANU57542.1]
  A4V03_14845 [ANU58683.1]
GH92+GH43
  A4V03_01735 [ARE60534.1]
GH95
  A4V03_00260 [ANU59599.1]
GH97
  A4V03_04345 [ANU56900.1]
  A4V03_14920 [ANU59870.1]
  A4V03_00195 [ANU56184.1]
  A4V03_05630 [ANU57107.1]
  A4V03_00435 [ANU59602.1]
  A4V03_14930 [ANU58697.1]
  A4V03_14780 [ANU58672.1]
  A4V03_01745 [ANU56448.1]
GH105
  A4V03_02350 [ANU59638.1]
  A4V03_00500 [ANU59603.1]
  A4V03_17490 [ANU59126.1]
  A4V03_17550 [ANU59915.1]
  A4V03_02360 [ANU56551.1]
  A4V03_17430 [ANU59912.1]
  A4V03_02135 [ANU56516.1]
  A4V03_02465 (fragment) [ARE60535.1]
GH106
  A4V03_02245 [ANU56532.1]
GH109
  A4V03_02670 [ANU59644.1]
GH115
  A4V03_19810 [ANU59541.1]
  A4V03_17560 [ANU59138.1]
  A4V03_00275 (fragment) [ANU56196.1]
GH125
  A4V03_00910 (fragment) [ANU56306.1]
  A4V03_18740 [ANU59932.1]
GH130
  A4V03_08150 [ANU57541.1]
  A4V03_00905 [ANU56305.1]
  A4V03_18310 [ANU59273.1]
  A4V03_17495 [ANU59127.1]
GH133
  A4V03_02840 [ANU56633.1]
GH144
  A4V03_20075 [ANU59957.1]
GH146
  A4V03_06515 [ANU57261.1]
GH154
  A4V03_00490 [ANU56236.1]
GH171
  A4V03_13800 [ANU58513.1]
GH173
  A4V03_19005 [ANU59401.1]
GH182
  A4V03_17485 [ANU59125.1]
GT2
  A4V03_19260 [ANU59448.1]
  A4V03_10950 [ANU58016.1]
  A4V03_09035 [ANU57695.1]
  A4V03_13850 [ANU58522.1]
  A4V03_11645 [ANU58138.1]
  A4V03_10935 [ANU58014.1]
  A4V03_19255 [ANU59447.1]
  A4V03_19225 [ANU59441.1]
  A4V03_19285 [ANU59451.1]
  A4V03_09015 [ANU57691.1]
  A4V03_04285 [ANU56890.1]
  A4V03_00300 [ANU56201.1]
  A4V03_19270 [ANU59938.1]
  A4V03_19250 [ANU59446.1]
  A4V03_19280 [ANU59450.1]
  A4V03_06280 [ANU57218.1]
  A4V03_19275 [ANU59449.1]
  A4V03_17675 [ANU59158.1]
  A4V03_00610 [ANU56254.1]
GT3
  A4V03_10520 [ANU57953.1]
GT4
  A4V03_09945 [ANU57855.1]
  A4V03_19230 [ANU59442.1]
  A4V03_09950 [ANU57856.1]
  A4V03_10925 [ANU58012.1]
  A4V03_17670 [ANU59157.1]
  A4V03_09960 [ANU57858.1]
  A4V03_19265 [ANU59937.1]
  A4V03_02845 [ANU56634.1]
  A4V03_19210 [ANU59936.1]
  A4V03_09065 [ANU57700.1]
GT5
  A4V03_02860 (fragment) [ANU56636.1]
GT9
  A4V03_19215 [ANU59439.1]
GT11
  A4V03_19290 [ANU59452.1]
GT19
  A4V03_01925 [ANU56481.1]
GT28
  A4V03_19595 [ANU59943.1]
GT30
  A4V03_16470 [ANU58945.1]
GT32
  A4V03_10945 [UQA30080.1]
GT35
  A4V03_10515 [ANU57952.1]
GT51
  A4V03_08975 [ANU57684.1]
  A4V03_05745 [ANU57127.1]
GT119
  A4V03_01085 [ANU56337.1]
  A4V03_19600 [ANU59507.1]
  I5Q79_09650 [QQR19097.1]
  M2854_09750 [UQA32136.1]
GT121
  A4V03_19950 [ANU59563.1]
  I5Q79_09310 [QQR19041.1]
  M2854_09400 [UQA32074.1]
  I5Q79_18865 [QQR17200.1]
  M2854_18915 [UQA32307.1]
  I5Q79_19845 [QQR17379.1]
  M2854_19895 [UQA32313.1]
  A4V03_10350 [ANU59778.2]
  A4V03_09390 [ANU59764.2]
GTnc
  A4V03_17665 [ANU59156.1]
  A4V03_10930 [ANU58013.2]
  A4V03_19205 [ANU59438.1]
  A4V03_11400 [ANU58094.1]
  A4V03_17650 [ANU59154.1]
PL1
  A4V03_02175 [ANU56521.1]
  A4V03_02180 [ANU59633.1]
PL8
  A4V03_19125 [ANU59423.1]
  A4V03_18910 [ANU59382.1]
PL10
  A4V03_14260 [ANU58592.1]
PL11
  A4V03_02335 [ANU56547.1]
  A4V03_02355 [ANU56550.1]
  A4V03_02375 [QQR18598.1]
PL12
  A4V03_04745 [ANU56966.1]
  A4V03_04720 [ANU56961.1]
PL13
  A4V03_04780 [ANU56970.1]
PL15
  A4V03_04700 [ANU59674.1]
PL26
  A4V03_02340 [ANU56548.1]
PL29
  A4V03_19150 [ANU59428.1]
PL33
  A4V03_03285 [ANU59648.1]
PL40
  A4V03_10605 [ANU57963.1]
PL42
  neuraminidase [ANU56237.1]
CE4
  A4V03_18540 [ANU59315.1]
CE6+CBM48+CEnc
  A4V03_00245 [ANU56192.1]
CE7
  A4V03_18950 (fragment) [ANU59390.1]
CE8
  A4V03_02140 [ANU56517.1]
CE9
  A4V03_09305 [ANU57745.1]
  A4V03_00040 [ANU56156.1]
  A4V03_09310 [ANU57746.1]
CE11
  A4V03_02545 [ANU56581.1]
CE12
  A4V03_02265 [ANU56536.1]
CE12+CE12
  A4V03_02345 [ANU56549.1]
CE12+CE8
  A4V03_02145 [ANU56518.1]
CE20
  A4V03_18255 [ANU59262.1]
  A4V03_06820 [ANU57317.1]
  A4V03_12225 [ANU58239.1]
  A4V03_00085 [ANU56165.1]
CBM6
  M2854_08965 (fragment) [UQA31996.1]
CBM20+CBM20+GH77
  A4V03_13835 [ANU58519.1]
CBM32
  M2854_08745 [UQA31957.1]
CBM50
  A4V03_01590 [ANU56421.1]
  I5Q79_00890 [QQR17553.1]
CBM50+CBM50+CBM50
  A4V03_10065 [ANU57878.1]
CBM51+GH27
  A4V03_00060 [ANU56160.1]
CBM62
  A4V03_19885 [ANU59553.1]
  A4V03_18900 [ANU59380.1]
CBMnc
  I5Q79_09290 [QQR19037.1]
  I5Q79_06810 [QQR18597.1]
  I5Q79_18850 [QQR17197.1]